Coenzyme metabolism > phylloquinone synthesis > phytyl-phosphate kinase
Ostreococcus lucimarinus, MapMan bin assignment (Mercator4 X4, Ensembl Plants 39)

Identifier: 7.13.8
Parent bin: Coenzyme metabolism > phylloquinone synthesis

Genes assigned to this bin (1):
- OSTLU_5597 (predicted protein)
